A KEGG organism pathway
Organism: Dyadobacter fermentans (Prokaryotes > Bacteria > Bacteroidota > Dyadobacter)
Genes are placed on KEGG's reference pathway by orthology. The organism may not use every step.

Reaction sequence 1 (genes listed for only part of it)
1. GTP => Formamidopyrimidine nucleoside triphosphate. GTP + H2O <=> Formamidopyrimidine nucleoside triphosphate (R00428, EC 3.5.4.16). Catalysed by GTP cyclohydrolase IA: Dfer_0468.
2. Formamidopyrimidine nucleoside triphosphate => 2,5-Diaminopyrimidine nucleoside triphosphate. Formamidopyrimidine nucleoside triphosphate + H2O <=> 2,5-Diaminopyrimidine nucleoside triphosphate + Formate (R05046, EC 3.5.4.16). Catalysed by GTP cyclohydrolase IA: Dfer_0468.
3. 2,5-Diaminopyrimidine nucleoside triphosphate <=> 2,5-Diamino-6-(5'-triphosphoryl-3',4'-trihydroxy-2'-oxopentyl)-amino-4-oxopyrimidine (R05048, EC 3.5.4.16). Catalysed by GTP cyclohydrolase IA: Dfer_0468.
4. 2,5-Diamino-6-(5'-triphosphoryl-3',4'-trihydroxy-2'-oxopentyl)-amino-4-oxopyrimidine => 7,8-Dihydroneopterin 3'-triphosphate. 7,8-Dihydroneopterin 3'-triphosphate + H2O <=> 2,5-Diamino-6-(5'-triphosphoryl-3',4'-trihydroxy-2'-oxopentyl)-amino-4-oxopyrimidine (R04639, EC 3.5.4.16). Catalysed by GTP cyclohydrolase IA: Dfer_0468.
5. 7,8-Dihydroneopterin 3'-triphosphate => Dihydroneopterin phosphate. Reaction R04638. No gene is listed for this step.
6. Dihydroneopterin phosphate => 7,8-Dihydroneopterin. Reaction R04621. No gene is listed for this step.
Alternative to steps 5-6: 7,8-Dihydroneopterin 3'-triphosphate => 7,8-Dihydroneopterin. 7,8-Dihydroneopterin 3'-triphosphate + 3 H2O <=> 7,8-Dihydroneopterin + 3 Orthophosphate (R04620, EC 3.1.3.1). Catalysed by alkaline phosphatase: Dfer_1383.
7. 7,8-Dihydroneopterin => 6-(Hydroxymethyl)-7,8-dihydropterin. 7,8-Dihydroneopterin <=> Glycolaldehyde + 6-(Hydroxymethyl)-7,8-dihydropterin (R03504, EC 4.1.2.25). Catalysed by 7,8-dihydroneopterin aldolase/epimerase/oxygenase: Dfer_2889.
8. 6-(Hydroxymethyl)-7,8-dihydropterin => 6-Hydroxymethyl-7,8-dihydropterin diphosphate. ATP + 6-(Hydroxymethyl)-7,8-dihydropterin <=> AMP + 6-Hydroxymethyl-7,8-dihydropterin diphosphate (R03503, EC 2.7.6.3). Catalysed by 2-amino-4-hydroxy-6-hydroxymethyldihydropteridine diphosphokinase: Dfer_3568.
9. From the product of step 7: 6-(Hydroxymethyl)-7,8-dihydropterin => Dihydropteroate. 6-(Hydroxymethyl)-7,8-dihydropterin + 4-Aminobenzoate <=> Dihydropteroate + H2O (R03066, EC 2.5.1.15). Catalysed by dihydropteroate synthase: Dfer_0223.
10. From the product of step 8: 6-Hydroxymethyl-7,8-dihydropterin diphosphate => Dihydropteroate. 6-Hydroxymethyl-7,8-dihydropterin diphosphate + 4-Aminobenzoate <=> Diphosphate + Dihydropteroate (R03067, EC 2.5.1.15). Catalysed by dihydropteroate synthase: Dfer_0223.
11. Dihydropteroate => Dihydrofolate. ATP + Dihydropteroate + L-Glutamate <=> ADP + Orthophosphate + Dihydrofolate (R02237, EC 6.3.2.12, 6.3.2.17). Catalysed by dihydrofolate synthase / folylpolyglutamate synthase: Dfer_1048.
12. Dihydrofolate <=> Tetrahydrofolate. Tetrahydrofolate + NAD+ <=> Dihydrofolate + NADH + H+ (R00936, EC 1.5.1.3). Catalysed by dihydrofolate reductase: Dfer_4255, Dfer_4811. Alternatively: Tetrahydrofolate + NADP+ <=> Dihydrofolate + NADPH + H+ (R00939, EC 1.5.1.3). Catalysed by dihydrofolate reductase: Dfer_4255, Dfer_4811.

Reaction sequence 2 (genes listed for only part of it)
1. GTP => Formamidopyrimidine nucleoside triphosphate. Reaction R00428 (Dfer_0468), as in step 1 of reaction sequence 1.
2. Formamidopyrimidine nucleoside triphosphate => 2,5-Diaminopyrimidine nucleoside triphosphate. Reaction R05046 (Dfer_0468), as in step 2 of reaction sequence 1.
3. 2,5-Diaminopyrimidine nucleoside triphosphate => 2,5-Diamino-6-(5'-triphosphoryl-3',4'-trihydroxy-2'-oxopentyl)-amino-4-oxopyrimidine. Reaction R05048 (Dfer_0468), as in step 3 of reaction sequence 1.
4. 2,5-Diamino-6-(5'-triphosphoryl-3',4'-trihydroxy-2'-oxopentyl)-amino-4-oxopyrimidine => 7,8-Dihydroneopterin 3'-triphosphate. Reaction R04639 (Dfer_0468), as in step 4 of reaction sequence 1.
5. 7,8-Dihydroneopterin 3'-triphosphate => 6-Carboxy-5,6,7,8-tetrahydropterin. 7,8-Dihydroneopterin 3'-triphosphate + H2O <=> 6-Carboxy-5,6,7,8-tetrahydropterin + Acetaldehyde + Triphosphate (R09959, EC 4.1.2.50). Catalysed by 6-pyruvoyltetrahydropterin/6-carboxytetrahydropterin synthase: Dfer_2573, Dfer_0467.
6. 6-Carboxy-5,6,7,8-tetrahydropterin => 7-Carboxy-7-carbaguanine. 6-Carboxy-5,6,7,8-tetrahydropterin <=> 7-Carboxy-7-carbaguanine + Ammonia (R10002, EC 4.3.99.3). Catalysed by 7-carboxy-7-deazaguanine synthase: Dfer_0088.
7. 7-Carboxy-7-carbaguanine => 7-Cyano-7-carbaguanine. Reaction R09978. No gene is listed for this step.
8. 7-Cyano-7-carbaguanine => 7-Aminomethyl-7-carbaguanine. Reaction R07605. No gene is listed for this step.

Reaction sequence 3 (genes listed for only part of it)
1. GTP => (8S)-3',8-Cyclo-7,8-dihydroguanosine 5'-triphosphate. GTP + S-Adenosyl-L-methionine + Reduced acceptor <=> (8S)-3',8-Cyclo-7,8-dihydroguanosine 5'-triphosphate + 5'-Deoxyadenosine + L-Methionine + Acceptor (R09394, EC 4.1.99.22). Catalysed by GTP 3',8-cyclase: Dfer_3065.
2. (8S)-3',8-Cyclo-7,8-dihydroguanosine 5'-triphosphate => Precursor Z. (8S)-3',8-Cyclo-7,8-dihydroguanosine 5'-triphosphate + H2O <=> Precursor Z + Diphosphate (R11372, EC 4.6.1.17). Catalysed by cyclic pyranopterin monophosphate synthase: Dfer_3066.
3. Precursor Z => Molybdopterin. Precursor Z + 2 Thiocarboxy-[sulfur-carrier protein] <=> Molybdopterin + 2 Sulfur-carrier protein (R09395, EC 2.8.1.12). Catalysed by molybdopterin synthase catalytic subunit: Dfer_3067.
4. Molybdopterin => Adenylated molybdopterin. Reaction R09726. No gene is listed for this step.
5. Adenylated molybdopterin => Molybdoenzyme molybdenum cofactor. Adenylated molybdopterin + Molybdate <=> Molybdoenzyme molybdenum cofactor + AMP + H2O (R09735, EC 2.10.1.1). Catalysed by molybdopterin molybdotransferase: Dfer_3069.

Further reactions
GTP => 2,5-Diamino-6-(5-phospho-D-ribosylamino)pyrimidin-4(3H)-one. GTP + 4 H2O <=> Formate + 2,5-Diamino-6-(5-phospho-D-ribosylamino)pyrimidin-4(3H)-one + 2 Orthophosphate (R00425, EC 3.5.4.25). Catalysed by 3,4-dihydroxy 2-butanone 4-phosphate synthase / GTP cyclohydrolase II: Dfer_4002.
7,8-Dihydroneopterin 3'-triphosphate => 6-Pyruvoyltetrahydropterin. 7,8-Dihydroneopterin 3'-triphosphate <=> 6-Pyruvoyltetrahydropterin + Triphosphate (R04286, EC 4.2.3.12). Catalysed by 6-pyruvoyltetrahydropterin/6-carboxytetrahydropterin synthase: Dfer_2573, Dfer_0467.
7,8-Dihydroneopterin => 7,8-Dihydroxanthopterin. 7,8-Dihydroneopterin + Oxygen <=> 7,8-Dihydroxanthopterin + Formate + Glycolaldehyde (R11037, EC 1.13.11.81). Catalysed by 7,8-dihydroneopterin aldolase/epimerase/oxygenase: Dfer_2889.
7,8-Dihydroneopterin <=> 7,8-Dihydromonapterin (R11073, EC 5.1.99.8). Catalysed by 7,8-dihydroneopterin aldolase/epimerase/oxygenase: Dfer_2889.
Dihydrofolate <=> Folate. Dihydrofolate + NAD+ <=> Folate + NADH + H+ (R02235, EC 1.5.1.3). Catalysed by dihydrofolate reductase: Dfer_4255, Dfer_4811.
Folate => Tetrahydrofolate. Tetrahydrofolate + 2 NAD+ <=> Folate + 2 NADH + 2 H+ (R00937, EC 1.5.1.3). Catalysed by dihydrofolate reductase: Dfer_4255, Dfer_4811.
Tetrahydrofolate <=> THF-L-glutamate. ATP + Tetrahydrofolate + L-Glutamate <=> ADP + Orthophosphate + THF-L-glutamate (R00942, EC 6.3.2.17). Catalysed by dihydrofolate synthase / folylpolyglutamate synthase: Dfer_1048.
Folate => Tetrahydrofolate. Tetrahydrofolate + 2 NADP+ <=> Folate + 2 NADPH + 2 H+ (R00940, EC 1.5.1.3). Catalysed by dihydrofolate reductase: Dfer_4255, Dfer_4811.
Dihydrofolate <=> Folate. Dihydrofolate + NADP+ <=> Folate + NADPH + H+ (R02236, EC 1.5.1.3). Catalysed by dihydrofolate reductase: Dfer_4255, Dfer_4811.
Tetrahydrobiopterin => 4a-Hydroxytetrahydrobiopterin. L-Phenylalanine + Tetrahydrobiopterin + Oxygen <=> L-Tyrosine + 4a-Hydroxytetrahydrobiopterin (R07211, EC 1.14.16.1). Catalysed by phenylalanine-4-hydroxylase: Dfer_2108.
4a-Hydroxytetrahydrobiopterin => Dihydrobiopterin. 4a-Hydroxytetrahydrobiopterin <=> Dihydrobiopterin + H2O (R04734, EC 4.2.1.96). Catalysed by 4a-hydroxytetrahydrobiopterin dehydratase: Dfer_5000.
7,8-Dihydrobiopterin => Tetrahydrobiopterin. Tetrahydrobiopterin + NADP+ <=> 7,8-Dihydrobiopterin + NADPH + H+ (R11765, EC 1.5.1.3). Catalysed by dihydrofolate reductase: Dfer_4255, Dfer_4811.
Molybdoenzyme molybdenum cofactor => Guanylyl molybdenum cofactor. Molybdoenzyme molybdenum cofactor + GTP <=> Guanylyl molybdenum cofactor + Diphosphate (R11581, EC 2.7.7.77). Catalysed by molybdenum cofactor guanylyltransferase: Dfer_2664.
Molybdoenzyme molybdenum cofactor => Cytidylyl molybdenum cofactor. Molybdoenzyme molybdenum cofactor + CTP <=> Cytidylyl molybdenum cofactor + Diphosphate (R11582, EC 2.7.7.76). Catalysed by molybdenum cofactor cytidylyltransferase: Dfer_5190.
Chorismate => 4-Amino-4-deoxychorismate. Chorismate + L-Glutamine <=> 4-Amino-4-deoxychorismate + L-Glutamate (R01716, EC 2.6.1.85). Catalysed by para-aminobenzoate synthetase component I: Dfer_3375.
4-Amino-4-deoxychorismate => 4-Aminobenzoate. 4-Amino-4-deoxychorismate <=> 4-Aminobenzoate + Pyruvate (R05553, EC 4.1.3.38). Catalysed by 4-amino-4-deoxychorismate lyase: Dfer_3376.
THF-polyglutamate <=> THF-polyglutamate. ATP + THF-polyglutamate(n) + L-Glutamate <=> ADP + Orthophosphate + THF-polyglutamate(n+1) (R04241, EC 6.3.2.17). Catalysed by dihydrofolate synthase / folylpolyglutamate synthase: Dfer_1048.

This pathway is Folate biosynthesis - Dyadobacter fermentans.
KEGG pathway dfe00790
Class: Metabolism > Metabolism of cofactors and vitamins

Modules complete in this genome
Tetrahydrofolate biosynthesis, GTP => THF (M00126)
